# Secondary metabolism > terpenoids > cycloartenol biosynthesis > squalene epoxidase

Organism: Brachypodium distachyon
Source: MapMan bin assignment (PLAZA 5.0)

Genes assigned to this bin (1):
- LOC100839945 (squalene monooxygenase)

Identifier: 9.1.5.2
Parent bin: Secondary metabolism > terpenoids > cycloartenol biosynthesis
